Regulon: F775_32183 targets
Species: Aegilops tauschii
Database: PlantRegMap
Method: promoter scan with the factor's binding motif, no further support

Genes with the motif in their promoter (318):
EPlATAG00000000023, EPlATAG00000000308, EPlATAG00000000309, EPlATAG00000000358, EPlATAG00000000421, EPlATAG00000000583, EPlATAG00000000595, EPlATAG00000000655, EPlATAG00000001366, EPlATAG00000001464, EPlATAG00000001754, EPlATAG00000002139, EPlATAG00000002161, EPlATAG00000002525, EPlATAG00000002552, EPlATAG00000002598, EPlATAG00000002605, EPlATAG00000002631, EPlATAG00000002632, EPlATAG00000002641, EPlATAG00000002647, EPlATAG00000002683, EPlATAG00000002826, F775_00173, F775_00485,
F775_00821, F775_00890, F775_00936, F775_01081, F775_01102, F775_01227, F775_01238, F775_01398, F775_01411, F775_01443, F775_01703, F775_01709, F775_02270, F775_02283, F775_02504, F775_02606, F775_02607, F775_02692, F775_02702, F775_02804, F775_02825, F775_02929, F775_02962, F775_03048, F775_03051,
F775_03130, F775_03139, F775_03382, F775_03438, F775_03502, F775_03508, F775_03546, F775_03643, F775_03680, F775_03757, F775_03822, F775_03931, F775_04079, F775_04153, F775_04300, F775_04362, F775_04499, F775_04571, F775_04580, F775_04587, F775_04594, F775_04670, F775_04853, F775_05276, F775_05303,
F775_05332, F775_05348, F775_05541, F775_05837, F775_06026, F775_06218, F775_06309, F775_06353, F775_06565, F775_06575, F775_06597, F775_06650, F775_06699, F775_06893, F775_06911, F775_07031, F775_07269, F775_07315, F775_07380, F775_07420, F775_07564, F775_07580, F775_07601, F775_07616, F775_07837,
F775_07844, F775_07869, F775_07938, F775_08136, F775_08156, F775_08186, F775_08226, F775_08253, F775_08580, F775_08779, F775_08780, F775_08903, F775_08915, F775_08970, F775_09195, F775_09299, F775_09345, F775_09364, F775_09605, F775_09666, F775_09686, F775_09831, F775_10024, F775_10138, F775_10450,
F775_10494, F775_10557, F775_10603, F775_10611, F775_10615, F775_10668, F775_10759, F775_10794, F775_11014, F775_11158, F775_11336, F775_11443, F775_11504, F775_11574, F775_11692, F775_11721, F775_11920, F775_11950, F775_12265, F775_12449, F775_12641, F775_12749, F775_12803, F775_12889, F775_13072,
F775_13222, F775_13285, F775_13439, F775_13490, F775_13536, F775_13697, F775_13765, F775_14145, F775_14153, F775_14207, F775_14267, F775_14553, F775_14629, F775_14649, F775_14860, F775_15101, F775_15248, F775_15274, F775_15295, F775_15412, F775_16283, F775_16425, F775_16602, F775_16607, F775_16618,
F775_16774, F775_16963, F775_16980, F775_17001, F775_17114, F775_17369, F775_17791, F775_17855, F775_17952, F775_17989, F775_18043, F775_18086, F775_18388, F775_18472, F775_18564, F775_18681, F775_18892, F775_18912, F775_19110, F775_19112, F775_19220, F775_19998, F775_20187, F775_20239, F775_20282,
F775_20650, F775_20731, F775_20776, F775_20969, F775_21033, F775_21586, F775_21791, F775_22253, F775_22420, F775_22755, F775_22840, F775_22849, F775_22864, F775_23138, F775_23157, F775_23249, F775_23951, F775_23983, F775_24149, F775_24659, F775_24717, F775_25033, F775_25487, F775_25554, F775_25555,
F775_25574, F775_25697, F775_25745, F775_25870, F775_26022, F775_26178, F775_26330, F775_26575, F775_26600, F775_26734, F775_26804, F775_26827, F775_27012, F775_27067, F775_27207, F775_27222, F775_27224, F775_27447, F775_27523, F775_27607, F775_27638, F775_27716, F775_27852, F775_27972, F775_28054,
F775_28081, F775_28697, F775_28746, F775_28833, F775_28876, F775_28888, F775_28969, F775_29013, F775_29127, F775_29166, F775_29374, F775_29731, F775_29977, F775_30146, F775_30357, F775_30366, F775_30428, F775_30480, F775_30743, F775_30809, F775_30821, F775_30861, F775_31067, F775_31113, F775_31184,
F775_31221, F775_31287, F775_31323, F775_31459, F775_31583, F775_31662, F775_31700, F775_31721, F775_31827, F775_31854, F775_32109, F775_32110, F775_32187, F775_32194, F775_32204, F775_32279, F775_32433, F775_32580, F775_32616, F775_32624, F775_32776, F775_33099, F775_33283, F775_42366, F775_42402,
F775_42488, F775_42918, F775_43094, F775_43319, F775_43344, F775_43358, F775_43370, F775_43382, F775_43407, F775_43422, F775_43546, F775_43575, F775_43602, F775_43650, F775_43974, F775_52270, F775_52381, F775_52727
